Organism: Ferrimonas balearica DSM 9799. Proteins placed by automatic annotation (unreviewed entries).

Member: aconitate hydratase (EC 4.2.1.3); 2-methylisocitrate dehydratase (EC 4.2.1.99). Genes: Fbal_0376 (E1SN91)
  citrate = D-threo-isocitrate [RHEA:10336]
  (2S,3R)-3-hydroxybutane-1,2,3-tricarboxylate = 2-methyl-cis-aconitate + H2O [RHEA:17941]
Member: methylisocitrate lyase (EC 4.1.3.30). Genes: prpB (Fbal_3657, E1SPN6)
  (2S,3R)-3-hydroxybutane-1,2,3-tricarboxylate = pyruvate + succinate [RHEA:16809]

Pathway: propanoate degradation (organic acid metabolism) in Ferrimonas balearica DSM 9799.
